# Peroxisome - Sulfitobacter albidus
KEGG pathway sual04146
Organism: Sulfitobacter albidus (Prokaryotes > Bacteria > Alphaproteobacteria > Sulfitobacter)
The steps and any description are KEGG's general ones. This genome's genes are matched to them by orthology.
Class: Cellular Processes > Transport and catabolism

Peroxisomes are essential organelles that play a key role in redox signalling and lipid homeostasis. They contribute to many crucial metabolic processes such as fatty acid oxidation, biosynthesis of ether lipids and free radical detoxification. The biogenesis of peroxisomes starts with the early peroxins PEX3, PEX16 and PEX19 and proceeds via several steps. The import of membrane proteins into peroxisomes needs PEX19 for recognition, targeting and insertion via docking at PEX3. Matrix proteins in the cytosol are recognized by peroxisomal targeting signals (PTS) and transported to the docking complex at the peroxisomal membrane. Peroxisomes' deficiencies lead to severe and often fatal inherited peroxisomal disorders (PD). PDs are usually classified in two groups. The first group is disorders of peroxisome biogenesis which include Zellweger syndrome, and the second group is single peroxisomal enzyme deficiencies.

Genes
  KDD17_13540: CoA transferase [K01796; EC 5.1.99.4]
  KDD17_00160: AMP-binding protein [K01897; EC 6.2.1.3]
  KDD17_05055: AMP-binding protein [K01897; EC 6.2.1.3]
  KDD17_07385: NADP-dependent isocitrate dehydrogenase [K00031; EC 1.1.1.42]
  KDD17_07390: NADP-dependent isocitrate dehydrogenase [K00031; EC 1.1.1.42]
  KDD17_08355: hydroxymethylglutaryl-CoA lyase [K01640; EC 4.1.3.4]
  KDD17_10955: superoxide dismutase family protein [K04565; EC 1.15.1.1]
  KDD17_04490: superoxide dismutase [K04564; EC 1.15.1.1]
